MapMan bin: Cell cycle organisation > organelle division > plastid division > regulatory protein (GC1/SulA)
Species: Setaria italica
Database: MapMan bin assignment (PLAZA 5.0)
Identifier: 13.6.1.5
Parent bin: Cell cycle organisation > organelle division > plastid division

Genes assigned to this bin (1):
- Seita.1G380300
